Organism: Vaccinium macrocarpon
Source: MapMan bin assignment (PLAZA 5.0)

Genes assigned to this bin (2):
- vmacro16174
- vmacro16981

MapMan bin: Cellular respiration > oxidative phosphorylation > cytochrome c oxidase complex > accessory assembly components > component COX19
Identifier: 2.4.5.2.7
Parent bin: Cellular respiration > oxidative phosphorylation > cytochrome c oxidase complex > accessory assembly components
